CTP biosynthesis via de novo pathway in Corallococcus aberystwythensis

Class: Pyrimidine metabolism. Proteins placed by automatic annotation (unreviewed entries).

Sub-pathway: UDP from UMP (UMPK route)
Step 1 of 1: UMP kinase (EC 2.7.4.22). Genes: pyrH (D7W81_32165, A0A3A8PQK1)
  UMP + ATP = UDP + ADP [RHEA:24400]

Sub-pathway: CTP from UDP
Step 2 of 2: CTP synthase (glutamine hydrolyzing) (EC 6.3.4.2). Genes: D7W81_40985 (A0A3A8P491)
  UTP + L-glutamine + ATP + H2O = CTP + L-glutamate + ADP + phosphate + 2 H(+) [RHEA:26426]
